AA44G00073 targets
Aethionema arabicum, PlantRegMap

Method: promoter motif matches that lie in conserved elements or pass the FunTFBS conservation filter

Targets with a functional binding site (FunTFBS) (31):
AA12G00187 AA15G00028 AA20G00004 AA21G00024 AA21G00301 AA21G00569 AA25G00154 AA26G00129 AA26G00661 AA29G00123 AA2G00140 AA32G00723 AA35G00058 AA52G00006 AA52G00043 AA53G00530 AA53G00532 AA53G00946 AA53G00947 AA53G00948 AA53G00949 AA53G00950 AA53G00951 AA53G01339 AA56G00066
AA57G00304 AA61G00561 AA61G00652 AA751G00004 AA8G00247 AA96G00022

Targets with a motif in a conserved element (196):
AA102G00224, AA102G00293, AA102G00304, AA1098G00002, AA10G00012, AA10G00017, AA10G00078, AA10G00145, AA10G00176, AA10G00468, AA1115G00001, AA112G00005, AA112G00018, AA116G00001, AA124G00013, AA12G00047, AA131G00021, AA144G00006, AA150G00001, AA168G00021, AA16G00026, AA17G00133, AA18G00022, AA18G00040, AA193G00010,
AA19G00140, AA19G00164, AA19G00179, AA1G00037, AA1G00113, AA20G00040, AA20G00104, AA213G00001, AA21G00042, AA21G00319, AA21G00492, AA21G00555, AA25G00061, AA25G00062, AA25G00142, AA263G00008, AA26G00162, AA26G00165, AA26G00229, AA26G00368, AA26G00403, AA26G00434, AA26G00513, AA26G00609, AA26G00771,
AA26G00814, AA26G00824, AA271G00004, AA29G00131, AA29G00132, AA29G00228, AA29G00326, AA2G00089, AA2G00092, AA2G00149, AA2G00153, AA2G00189, AA30G00096, AA30G00098, AA30G00110, AA30G00187, AA30G00224, AA30G00247, AA30G00258, AA30G00366, AA31G00240, AA31G00246, AA31G00353, AA31G00404, AA31G00448,
AA31G00463, AA31G00805, AA31G00818, AA31G00866, AA32G00038, AA32G00039, AA32G00040, AA32G00041, AA32G00042, AA32G00043, AA32G00044, AA32G00045, AA32G00193, AA32G00350, AA32G00387, AA32G01034, AA32G01088, AA32G01096, AA32G01228, AA33G00089, AA33G00105, AA33G00126, AA33G00191, AA33G00348, AA35G00063,
AA36G00062, AA37G00096, AA37G00105, AA38G00014, AA38G00106, AA392G00001, AA39G00196, AA39G00643, AA39G00681, AA3G00039, AA3G00040, AA40G00197, AA40G00312, AA40G00635, AA41G00016, AA42G00013, AA42G00058, AA43G00092, AA44G00021, AA44G00250, AA44G00273, AA44G00334, AA44G00365, AA44G00547, AA44G00657,
AA46G00113, AA46G00119, AA46G00219, AA472G00001, AA499G00001, AA4G00129, AA524G00001, AA53G00054, AA53G00317, AA53G00503, AA53G00602, AA53G00824, AA53G00827, AA53G00925, AA53G01015, AA53G01111, AA53G01279, AA53G01280, AA53G01358, AA54G00043, AA54G00059, AA54G00427, AA55G00019, AA55G00057, AA57G00028,
AA57G00040, AA57G00178, AA57G00295, AA57G00478, AA586G00001, AA5G00076, AA5G00219, AA60G00002, AA60G00031, AA60G00237, AA60G00250, AA61G00102, AA61G00138, AA61G00193, AA61G00589, AA61G00590, AA61G00629, AA61G00663, AA61G00683, AA62G00067, AA63G00010, AA63G00011, AA658G00001, AA65G00002, AA65G00034,
AA65G00151, AA65G00300, AA65G00333, AA67G00026, AA69G00052, AA6G00243, AA6G00335, AA78G00040, AA78G00041, AA7G00091, AA7G00150, AA81G00005, AA85G00014, AA87G00019, AA87G00370, AA8G00170, AA8G00237, AA90G00080, AA93G00061, AA93G00214, AA9G00099
